Tyrosine metabolism in Mycobacterium peregrinum CSUR P2098
Subsystem of EMBL GEMs Mycobacterium peregrinum CSUR P2098, a genome-scale metabolic model of Mycobacterium peregrinum CSUR P2098. It holds 4 reactions and 4 genes.
The model file names no subsystems; reactions are grouped by the subsystem or pathway that their identifiers have in BiGG, VMH, KEGG or MetaCyc, so a group may be only a fragment of its pathway.

reaction | equation | compartment | EC | gene rule | PMID
4C2HM6SADH: 4 carboxy 2 hydroxymuconate 6 semialdehyde dehydrogenase | H2O + Nicotinamide adenine dinucleotide + 2-Hydroxy-5-carboxymethylmuconate-Semialdehyde → 2 H+ + Nicotinamide adenine dinucleotide - reduced + 5-Carboxymethyl-2-hydroxymuconate | cytosol | 1.2.1.60 | - | -
5CM2HMUDI: 5 carboxymethyl 2 hydroxymuconate delta isomerase | 5-Carboxymethyl-2-hydroxymuconate → 5-Carboxy-2-oxohept-3-enedioate | cytosol | 5.3.3.10 | - | -
HHDDI: 2-hydroxyhepta-2,4-diene-1,7-dioate isomerase | 2-Hydroxyhepta-2-4-dienedioate ⇌ 2-Oxohept-3-ene-1,7-dioate | cytosol | - | WP_055112551.1 or WP_055112741.1 or WP_055118945.1 | -
OHEDH: 2-oxo-hept-3-ene-1,7-dioate hydratase | H2O + 2-Oxohept-3-ene-1,7-dioate → 2,4-Dihydroxyhept-2-enedioate | cytosol | 4.2.1.- | WP_055111203.1 | -